# Pinene, camphor and geraniol degradation - Brevibacillus agri
KEGG pathway bagr00907
Organism: Brevibacillus agri (Prokaryotes > Bacteria > Bacilli > Brevibacillus)
Projected from a reference pathway through KEGG orthologs, so not all of it need apply to this organism.
Only part of this genome's gene assignments is listed here.
Class: Metabolism > Metabolism of terpenoids and polyketides

Reactions
* 3-Hydroxy-3-(4-methylpent-3-en-1-yl)glutaryl-CoA => 7-Methyl-3-oxo-6-octenoyl-CoA. 3-Hydroxy-3-(4-methylpent-3-en-1-yl)glutaryl-CoA <=> 7-Methyl-3-oxo-6-octenoyl-CoA + Acetate (R08090, EC 4.1.3.4). Catalysed by hydroxymethylglutaryl-CoA lyase: BA6348_11830.
* 7-Methyl-3-oxo-6-octenoyl-CoA => 5-Methylhex-4-enoyl-CoA. 7-Methyl-3-oxo-6-octenoyl-CoA + CoA <=> 5-Methylhex-4-enoyl-CoA + Acetyl-CoA (R08091, EC 2.3.1.16). Catalysed by acetyl-CoA acyltransferase: BA6348_07000.
* (2E)-5-Methylhexa-2,4-dienoyl-CoA => 3-Hydroxy-5-methylhex-4-enoyl-CoA. (2E)-5-Methylhexa-2,4-dienoyl-CoA + H2O <=> 3-Hydroxy-5-methylhex-4-enoyl-CoA (R08093, EC 4.2.1.17). Catalysed by enoyl-CoA hydratase: BA6348_06470.
* 5-Methyl-3-oxo-4-hexenoyl-CoA => 3-Methylcrotonyl-CoA. 5-Methyl-3-oxo-4-hexenoyl-CoA + CoA <=> 3-Methylcrotonyl-CoA + Acetyl-CoA (R08095, EC 2.3.1.16). Catalysed by acetyl-CoA acyltransferase: BA6348_07000.
* cis-2-Methyl-5-isopropylhexa-2,5-dienoyl-CoA => 3-Hydroxy-2,6-dimethyl-5-methylene-heptanoyl-CoA. cis-2-Methyl-5-isopropylhexa-2,5-dienoyl-CoA + H2O <=> 3-Hydroxy-2,6-dimethyl-5-methylene-heptanoyl-CoA (R06411, EC 4.2.1.17). Catalysed by enoyl-CoA hydratase: BA6348_06470.
* trans-2-Methyl-5-isopropylhexa-2,5-dienoyl-CoA => 3-Hydroxy-2,6-dimethyl-5-methylene-heptanoyl-CoA. trans-2-Methyl-5-isopropylhexa-2,5-dienoyl-CoA + H2O <=> 3-Hydroxy-2,6-dimethyl-5-methylene-heptanoyl-CoA (R06412, EC 4.2.1.17). Catalysed by enoyl-CoA hydratase: BA6348_06470.
